Metabolism and regulation (part 1 of 2)

Organism: Brassica napus
Source: Plant Reactome R-BNA-2744345; GO: metabolic process (GO:0008152)

Inferred computationally, by protein orthology, from the curated rice pathway; names of forms and residue numbers follow that pathway's proteins.

Contains the pathways:
- Generation of precursor metabolites and energy
- Amino acid metabolism
- Amine and polyamine biosynthesis
- Carbohydrate metabolism
- Cofactor biosyntheses
- Detoxification
- Hormone signaling, transport, and metabolism
- Secondary metabolism
- Fatty acid and lipid metabolism
- Inorganic nutrients metabolism
- Nucleotide metabolism
- Photorespiration

Genes (sub-pathways included) (3037): AGPS1, BAT1.13, BAT2, BNAA01G25330D, BNAA07G21340D, BNAA07G29130D, BNAA07G32840D, BNAC01G39700D, BNAC03G41910D, BNAC03G47610D, BNAC05G25100D, BNAC06G08870D, BNAC06G32240D, BNAC09G08360D, BNAC09G09390D, BNACNNG13890D, BnaA02g36250D, BnaA04g17150D, BnaA04g27920D, CCR2-4, CCT, CPK5-2.1, CesA1.1, CesA1.2, CesA3.1, F3H-2, FAD2-1, FAD3, FBP, GLN2, GSBRNA2T00000049001, GSBRNA2T00000056001, GSBRNA2T00000108001, GSBRNA2T00000310001, GSBRNA2T00000352001, GSBRNA2T00000403001, GSBRNA2T00000484001, GSBRNA2T00000574001, GSBRNA2T00000684001, GSBRNA2T00000736001, GSBRNA2T00001036001, GSBRNA2T00001072001, GSBRNA2T00001182001, GSBRNA2T00001302001, GSBRNA2T00001383001, GSBRNA2T00001624001, GSBRNA2T00001801001, GSBRNA2T00001822001, GSBRNA2T00001824001, GSBRNA2T00001903001, GSBRNA2T00001929001, GSBRNA2T00002238001, GSBRNA2T00002281001, GSBRNA2T00002371001, GSBRNA2T00002531001, GSBRNA2T00002579001, GSBRNA2T00002582001, GSBRNA2T00002689001, GSBRNA2T00002773001, GSBRNA2T00002887001, GSBRNA2T00003127001, GSBRNA2T00003237001, GSBRNA2T00003332001, GSBRNA2T00003367001, GSBRNA2T00003453001, GSBRNA2T00003604001, GSBRNA2T00003627001, GSBRNA2T00003830001, GSBRNA2T00003867001, GSBRNA2T00004044001, GSBRNA2T00004106001, GSBRNA2T00004351001, GSBRNA2T00004896001, GSBRNA2T00005029001, GSBRNA2T00005069001, GSBRNA2T00005135001, GSBRNA2T00005150001, GSBRNA2T00005253001, GSBRNA2T00005307001, GSBRNA2T00005374001, GSBRNA2T00005400001, GSBRNA2T00005436001, GSBRNA2T00005466001, GSBRNA2T00005503001, GSBRNA2T00005622001, GSBRNA2T00005631001, GSBRNA2T00005747001, GSBRNA2T00005797001, GSBRNA2T00005800001, GSBRNA2T00006032001, GSBRNA2T00006477001, GSBRNA2T00006497001, GSBRNA2T00006541001, GSBRNA2T00006773001, GSBRNA2T00006978001, GSBRNA2T00006993001, GSBRNA2T00007057001, GSBRNA2T00007208001, GSBRNA2T00007281001, GSBRNA2T00007374001, GSBRNA2T00007380001, GSBRNA2T00007601001, GSBRNA2T00007759001, GSBRNA2T00007838001, GSBRNA2T00007910001, GSBRNA2T00007911001, GSBRNA2T00008091001, GSBRNA2T00008189001, GSBRNA2T00008252001, GSBRNA2T00008409001, GSBRNA2T00008459001, GSBRNA2T00008830001, GSBRNA2T00008961001, GSBRNA2T00009018001, GSBRNA2T00009027001, GSBRNA2T00009183001, GSBRNA2T00009187001, GSBRNA2T00009449001, GSBRNA2T00009454001, GSBRNA2T00009548001, GSBRNA2T00009627001, GSBRNA2T00009818001, GSBRNA2T00009892001, GSBRNA2T00010014001, GSBRNA2T00010054001, GSBRNA2T00010214001, GSBRNA2T00010426001, GSBRNA2T00010714001, GSBRNA2T00010891001, GSBRNA2T00010898001, GSBRNA2T00011146001, GSBRNA2T00011210001, GSBRNA2T00011246001, GSBRNA2T00011249001, GSBRNA2T00011270001, GSBRNA2T00011326001, GSBRNA2T00011328001, GSBRNA2T00011561001, GSBRNA2T00011603001, GSBRNA2T00011769001, GSBRNA2T00011844001, GSBRNA2T00012263001, GSBRNA2T00012398001, GSBRNA2T00012459001, GSBRNA2T00012574001, GSBRNA2T00012846001, GSBRNA2T00012847001, GSBRNA2T00012885001, GSBRNA2T00012920001, GSBRNA2T00013025001, GSBRNA2T00013032001, GSBRNA2T00013056001, GSBRNA2T00013261001, GSBRNA2T00013308001, GSBRNA2T00013759001, GSBRNA2T00013785001, GSBRNA2T00013844001, GSBRNA2T00013874001, GSBRNA2T00014055001, GSBRNA2T00014088001, GSBRNA2T00014123001, GSBRNA2T00014158001, GSBRNA2T00014218001, GSBRNA2T00014396001, GSBRNA2T00014598001, GSBRNA2T00014620001, GSBRNA2T00014665001, GSBRNA2T00014747001, GSBRNA2T00014796001, GSBRNA2T00014856001, GSBRNA2T00014965001, GSBRNA2T00015170001, GSBRNA2T00015174001, GSBRNA2T00015175001, GSBRNA2T00015236001, GSBRNA2T00015239001, GSBRNA2T00015275001, GSBRNA2T00015288001, GSBRNA2T00015291001, GSBRNA2T00015300001, GSBRNA2T00015321001, GSBRNA2T00015722001, GSBRNA2T00015811001, GSBRNA2T00015870001, GSBRNA2T00015950001, GSBRNA2T00015956001, GSBRNA2T00016157001, GSBRNA2T00016164001, GSBRNA2T00016304001, GSBRNA2T00016405001, GSBRNA2T00016519001, GSBRNA2T00016584001, GSBRNA2T00016888001, GSBRNA2T00016909001, GSBRNA2T00016982001, GSBRNA2T00017109001, GSBRNA2T00017362001, GSBRNA2T00017388001, GSBRNA2T00017468001, GSBRNA2T00017658001, GSBRNA2T00017659001, GSBRNA2T00017925001, GSBRNA2T00018112001, GSBRNA2T00018169001, GSBRNA2T00018243001, GSBRNA2T00018276001, GSBRNA2T00018367001, GSBRNA2T00018397001, GSBRNA2T00018414001, GSBRNA2T00018448001, GSBRNA2T00018513001, GSBRNA2T00018580001, GSBRNA2T00018608001, GSBRNA2T00018636001, GSBRNA2T00018736001, GSBRNA2T00018765001, GSBRNA2T00018849001, GSBRNA2T00018887001, GSBRNA2T00019050001, GSBRNA2T00019090001, GSBRNA2T00019181001, GSBRNA2T00019314001, GSBRNA2T00019343001, GSBRNA2T00019361001, GSBRNA2T00019493001, GSBRNA2T00019888001, GSBRNA2T00019890001, GSBRNA2T00019941001, GSBRNA2T00020045001, GSBRNA2T00020129001, GSBRNA2T00020192001, GSBRNA2T00020213001, GSBRNA2T00020669001, GSBRNA2T00020677001, GSBRNA2T00020794001, GSBRNA2T00021138001, GSBRNA2T00021227001, GSBRNA2T00021236001, GSBRNA2T00021323001, GSBRNA2T00021360001, GSBRNA2T00021399001, GSBRNA2T00021453001, GSBRNA2T00021878001, GSBRNA2T00021891001, GSBRNA2T00021917001, GSBRNA2T00022038001, GSBRNA2T00022052001, GSBRNA2T00022089001, GSBRNA2T00022260001, GSBRNA2T00022318001, GSBRNA2T00022565001, GSBRNA2T00022820001, GSBRNA2T00022858001, GSBRNA2T00022859001, GSBRNA2T00022976001, GSBRNA2T00023320001, GSBRNA2T00023337001, GSBRNA2T00023385001, GSBRNA2T00023417001, GSBRNA2T00023550001, GSBRNA2T00023683001, GSBRNA2T00023699001, GSBRNA2T00024263001, GSBRNA2T00024284001, GSBRNA2T00024587001, GSBRNA2T00024634001, GSBRNA2T00025157001, GSBRNA2T00025165001, GSBRNA2T00025196001, GSBRNA2T00025443001, GSBRNA2T00025610001, GSBRNA2T00025653001, GSBRNA2T00025700001, GSBRNA2T00025833001, GSBRNA2T00025847001, GSBRNA2T00026063001, GSBRNA2T00026207001, GSBRNA2T00026530001, GSBRNA2T00026823001, GSBRNA2T00026857001, GSBRNA2T00027230001, GSBRNA2T00027252001, GSBRNA2T00027265001, GSBRNA2T00027417001, GSBRNA2T00027477001, GSBRNA2T00028013001, GSBRNA2T00028067001, GSBRNA2T00028295001, GSBRNA2T00028395001, GSBRNA2T00028719001, GSBRNA2T00028736001, GSBRNA2T00028864001, GSBRNA2T00029360001, GSBRNA2T00029422001, GSBRNA2T00029488001, GSBRNA2T00029499001, GSBRNA2T00029750001, GSBRNA2T00030030001, GSBRNA2T00030126001, GSBRNA2T00030129001, GSBRNA2T00030166001, GSBRNA2T00030384001, GSBRNA2T00030462001, GSBRNA2T00030463001, GSBRNA2T00030562001, GSBRNA2T00030648001, GSBRNA2T00030731001, GSBRNA2T00030832001, GSBRNA2T00030846001, GSBRNA2T00030872001, GSBRNA2T00031060001, GSBRNA2T00031088001, GSBRNA2T00031162001, GSBRNA2T00031225001, GSBRNA2T00031304001, GSBRNA2T00031364001, GSBRNA2T00031449001, GSBRNA2T00031483001, GSBRNA2T00031600001, GSBRNA2T00031685001, GSBRNA2T00031703001, GSBRNA2T00031741001, GSBRNA2T00031865001, GSBRNA2T00032032001, GSBRNA2T00032102001, GSBRNA2T00032242001, GSBRNA2T00032432001, GSBRNA2T00032516001, GSBRNA2T00032578001, GSBRNA2T00032679001, GSBRNA2T00032758001, GSBRNA2T00032832001, GSBRNA2T00032843001, GSBRNA2T00032852001, GSBRNA2T00032929001, GSBRNA2T00033046001, GSBRNA2T00033097001, GSBRNA2T00033160001, GSBRNA2T00033181001, GSBRNA2T00033287001, GSBRNA2T00033313001, GSBRNA2T00033399001, GSBRNA2T00033458001, GSBRNA2T00033568001, GSBRNA2T00033617001, GSBRNA2T00033619001, GSBRNA2T00033737001, GSBRNA2T00033773001, GSBRNA2T00033883001, GSBRNA2T00033993001, GSBRNA2T00033994001, GSBRNA2T00034157001, GSBRNA2T00034203001, GSBRNA2T00034534001, GSBRNA2T00034550001, GSBRNA2T00034833001, GSBRNA2T00034872001, GSBRNA2T00034904001, GSBRNA2T00035171001, GSBRNA2T00035240001, GSBRNA2T00035410001, GSBRNA2T00035470001, GSBRNA2T00035531001, GSBRNA2T00035536001, GSBRNA2T00035584001, GSBRNA2T00035586001, GSBRNA2T00035649001, GSBRNA2T00035737001, GSBRNA2T00035937001, GSBRNA2T00035964001, GSBRNA2T00035986001, GSBRNA2T00036064001, GSBRNA2T00036065001, GSBRNA2T00036199001, GSBRNA2T00036221001, GSBRNA2T00036252001, GSBRNA2T00036494001, GSBRNA2T00036543001, GSBRNA2T00036555001, GSBRNA2T00036557001, GSBRNA2T00036593001, GSBRNA2T00036618001, GSBRNA2T00036695001, GSBRNA2T00036837001, GSBRNA2T00036978001, GSBRNA2T00037157001, GSBRNA2T00037220001, GSBRNA2T00037251001, GSBRNA2T00037255001, GSBRNA2T00037261001, GSBRNA2T00037296001, GSBRNA2T00037348001, GSBRNA2T00037373001, GSBRNA2T00037375001, GSBRNA2T00037554001, GSBRNA2T00037726001, GSBRNA2T00037834001, GSBRNA2T00037898001, GSBRNA2T00038101001, GSBRNA2T00038223001, GSBRNA2T00038355001, GSBRNA2T00038885001, GSBRNA2T00038954001, GSBRNA2T00039173001, GSBRNA2T00039286001, GSBRNA2T00039293001, GSBRNA2T00039382001, GSBRNA2T00039592001, GSBRNA2T00039593001, GSBRNA2T00039614001, GSBRNA2T00039615001, GSBRNA2T00039660001, GSBRNA2T00039677001, GSBRNA2T00039733001, GSBRNA2T00039905001, GSBRNA2T00040037001, GSBRNA2T00040070001, GSBRNA2T00040075001, GSBRNA2T00040134001, GSBRNA2T00040192001, GSBRNA2T00040435001, GSBRNA2T00040460001, GSBRNA2T00040747001, GSBRNA2T00040957001, GSBRNA2T00041155001, GSBRNA2T00041222001, GSBRNA2T00041390001, GSBRNA2T00041448001, GSBRNA2T00041690001, GSBRNA2T00041842001, GSBRNA2T00042075001, GSBRNA2T00042138001, GSBRNA2T00042157001, GSBRNA2T00042162001, GSBRNA2T00042179001, GSBRNA2T00042377001, GSBRNA2T00042409001, GSBRNA2T00042410001, GSBRNA2T00042452001, GSBRNA2T00042494001, GSBRNA2T00042744001, GSBRNA2T00042825001, GSBRNA2T00042826001, GSBRNA2T00042869001, GSBRNA2T00042955001, GSBRNA2T00043018001, GSBRNA2T00043175001, GSBRNA2T00043298001, GSBRNA2T00043302001, GSBRNA2T00043321001, GSBRNA2T00043322001, GSBRNA2T00043374001, GSBRNA2T00043603001, GSBRNA2T00043643001, GSBRNA2T00043725001, GSBRNA2T00043860001, GSBRNA2T00043869001, GSBRNA2T00043885001, GSBRNA2T00043976001, GSBRNA2T00044181001, GSBRNA2T00044242001, GSBRNA2T00044478001, GSBRNA2T00044509001, GSBRNA2T00044533001, GSBRNA2T00044537001, GSBRNA2T00044551001, GSBRNA2T00044553001, GSBRNA2T00044563001, GSBRNA2T00044567001, GSBRNA2T00044672001, GSBRNA2T00044758001, GSBRNA2T00044812001, GSBRNA2T00044969001, GSBRNA2T00044986001, GSBRNA2T00045154001, GSBRNA2T00045217001, GSBRNA2T00045244001, GSBRNA2T00045644001, GSBRNA2T00045684001, GSBRNA2T00045786001, GSBRNA2T00045915001, GSBRNA2T00045939001, GSBRNA2T00046073001, GSBRNA2T00046120001, GSBRNA2T00046211001, GSBRNA2T00046483001, GSBRNA2T00046522001, GSBRNA2T00046599001, GSBRNA2T00046648001, GSBRNA2T00046896001, GSBRNA2T00047122001, GSBRNA2T00047123001, GSBRNA2T00047222001, GSBRNA2T00047347001, GSBRNA2T00047740001, GSBRNA2T00047819001, GSBRNA2T00047845001, GSBRNA2T00047858001, GSBRNA2T00047859001, GSBRNA2T00048340001, GSBRNA2T00048428001, GSBRNA2T00048447001, GSBRNA2T00048476001, GSBRNA2T00048486001, GSBRNA2T00048585001, GSBRNA2T00048665001, GSBRNA2T00048881001, GSBRNA2T00048889001, GSBRNA2T00048890001, GSBRNA2T00049205001, GSBRNA2T00049302001, GSBRNA2T00049387001, GSBRNA2T00049388001, GSBRNA2T00049390001, GSBRNA2T00049410001, GSBRNA2T00049577001, GSBRNA2T00049610001, GSBRNA2T00049611001, GSBRNA2T00049620001, GSBRNA2T00050102001, GSBRNA2T00050235001, GSBRNA2T00050251001, GSBRNA2T00050766001, GSBRNA2T00050942001, GSBRNA2T00050963001, GSBRNA2T00051117001, GSBRNA2T00051318001, GSBRNA2T00051433001, GSBRNA2T00052060001, GSBRNA2T00052473001, GSBRNA2T00052827001, GSBRNA2T00053231001, GSBRNA2T00053285001, GSBRNA2T00053359001, GSBRNA2T00053582001, GSBRNA2T00053874001, GSBRNA2T00054049001, GSBRNA2T00054051001, GSBRNA2T00054164001, GSBRNA2T00054238001, GSBRNA2T00054400001, GSBRNA2T00054414001, GSBRNA2T00054604001, GSBRNA2T00054618001, GSBRNA2T00054641001, GSBRNA2T00054698001, GSBRNA2T00054704001, GSBRNA2T00054775001, GSBRNA2T00055194001, GSBRNA2T00055195001, GSBRNA2T00055196001, GSBRNA2T00055197001, GSBRNA2T00055240001, GSBRNA2T00055390001, GSBRNA2T00055555001, GSBRNA2T00055628001, GSBRNA2T00055699001, GSBRNA2T00055967001, GSBRNA2T00056127001, GSBRNA2T00056317001, GSBRNA2T00056336001, GSBRNA2T00056424001, GSBRNA2T00056455001, GSBRNA2T00056476001, GSBRNA2T00056898001, GSBRNA2T00057072001, GSBRNA2T00057098001, GSBRNA2T00057287001, GSBRNA2T00057289001, GSBRNA2T00057526001, GSBRNA2T00057542001, GSBRNA2T00057653001, GSBRNA2T00057776001, GSBRNA2T00057917001, GSBRNA2T00057955001, GSBRNA2T00057967001, GSBRNA2T00058037001, GSBRNA2T00058083001, GSBRNA2T00058085001, GSBRNA2T00058113001, GSBRNA2T00058146001, GSBRNA2T00058330001, GSBRNA2T00058391001, GSBRNA2T00058414001, GSBRNA2T00058464001, GSBRNA2T00058540001, GSBRNA2T00058554001, GSBRNA2T00058593001, GSBRNA2T00058615001, GSBRNA2T00058758001, GSBRNA2T00058960001, GSBRNA2T00059319001, GSBRNA2T00059325001, GSBRNA2T00059327001, GSBRNA2T00059372001, GSBRNA2T00059432001, GSBRNA2T00059505001, GSBRNA2T00059516001, GSBRNA2T00059711001, GSBRNA2T00059714001, GSBRNA2T00059785001, GSBRNA2T00059896001, GSBRNA2T00059963001, GSBRNA2T00059965001, GSBRNA2T00060177001, GSBRNA2T00060251001, GSBRNA2T00060288001, GSBRNA2T00060306001, GSBRNA2T00060467001, GSBRNA2T00060504001, GSBRNA2T00060515001, GSBRNA2T00060582001, GSBRNA2T00060639001, GSBRNA2T00060722001, GSBRNA2T00060998001, GSBRNA2T00061075001, GSBRNA2T00061249001, GSBRNA2T00061321001, GSBRNA2T00061440001, GSBRNA2T00061616001, GSBRNA2T00061674001, GSBRNA2T00061779001, GSBRNA2T00061807001, GSBRNA2T00061907001, GSBRNA2T00062061001, GSBRNA2T00062114001, GSBRNA2T00062137001, GSBRNA2T00062143001, GSBRNA2T00062240001, GSBRNA2T00062275001, GSBRNA2T00062477001, GSBRNA2T00062751001, GSBRNA2T00062800001, GSBRNA2T00063124001, GSBRNA2T00063225001, GSBRNA2T00063370001, GSBRNA2T00063375001, GSBRNA2T00063591001, GSBRNA2T00063644001, GSBRNA2T00063737001, GSBRNA2T00063787001, GSBRNA2T00064022001, GSBRNA2T00064089001, GSBRNA2T00064132001, GSBRNA2T00064157001, GSBRNA2T00064227001, GSBRNA2T00064232001, GSBRNA2T00064251001, GSBRNA2T00064404001, GSBRNA2T00064456001, GSBRNA2T00064571001, GSBRNA2T00065403001, GSBRNA2T00065424001, GSBRNA2T00065496001, GSBRNA2T00065523001, GSBRNA2T00065617001, GSBRNA2T00065634001, GSBRNA2T00065789001, GSBRNA2T00065819001, GSBRNA2T00065829001, GSBRNA2T00065915001, GSBRNA2T00065919001, GSBRNA2T00065929001, GSBRNA2T00066235001, GSBRNA2T00066536001, GSBRNA2T00066748001, GSBRNA2T00067093001, GSBRNA2T00067173001, GSBRNA2T00067252001, GSBRNA2T00067254001, GSBRNA2T00067283001, GSBRNA2T00067405001, GSBRNA2T00067421001, GSBRNA2T00067661001, GSBRNA2T00067770001, GSBRNA2T00067773001, GSBRNA2T00067774001, GSBRNA2T00067819001, GSBRNA2T00067871001, GSBRNA2T00067882001, GSBRNA2T00067968001, GSBRNA2T00068142001, GSBRNA2T00068210001, GSBRNA2T00068403001, GSBRNA2T00068574001, GSBRNA2T00068615001, GSBRNA2T00068616001, GSBRNA2T00068741001, GSBRNA2T00068819001, GSBRNA2T00068996001, GSBRNA2T00069017001, GSBRNA2T00069051001, GSBRNA2T00069052001, GSBRNA2T00069153001, GSBRNA2T00069156001, GSBRNA2T00069317001, GSBRNA2T00069370001, GSBRNA2T00069575001, GSBRNA2T00069603001, GSBRNA2T00069645001, GSBRNA2T00070114001, GSBRNA2T00070115001, GSBRNA2T00070118001, GSBRNA2T00070630001, GSBRNA2T00070910001, GSBRNA2T00070947001, GSBRNA2T00070983001, GSBRNA2T00071116001, GSBRNA2T00071301001, GSBRNA2T00071321001, GSBRNA2T00071322001, GSBRNA2T00071427001, GSBRNA2T00071495001, GSBRNA2T00071654001, GSBRNA2T00071655001, GSBRNA2T00071733001, GSBRNA2T00071925001, GSBRNA2T00071951001, GSBRNA2T00072015001, GSBRNA2T00072069001, GSBRNA2T00072118001, GSBRNA2T00072258001, GSBRNA2T00072328001, GSBRNA2T00072385001, GSBRNA2T00072655001, GSBRNA2T00072702001, GSBRNA2T00072713001, GSBRNA2T00072742001, GSBRNA2T00072849001, GSBRNA2T00072850001, GSBRNA2T00072868001, GSBRNA2T00072892001, GSBRNA2T00073070001, GSBRNA2T00073112001, GSBRNA2T00073287001, GSBRNA2T00073303001, GSBRNA2T00073430001, GSBRNA2T00073506001, GSBRNA2T00073525001, GSBRNA2T00073693001, GSBRNA2T00073878001, GSBRNA2T00073884001, GSBRNA2T00073978001, GSBRNA2T00074055001, GSBRNA2T00074109001, GSBRNA2T00074212001, GSBRNA2T00074319001, GSBRNA2T00074589001, GSBRNA2T00074605001, GSBRNA2T00074804001, GSBRNA2T00075059001, GSBRNA2T00075089001, GSBRNA2T00075137001, GSBRNA2T00075298001, GSBRNA2T00075454001, GSBRNA2T00075490001, GSBRNA2T00075521001, GSBRNA2T00075637001, GSBRNA2T00075671001, GSBRNA2T00075794001, GSBRNA2T00075847001, GSBRNA2T00075894001, GSBRNA2T00076279001, GSBRNA2T00076287001, GSBRNA2T00076311001, GSBRNA2T00076587001, GSBRNA2T00076632001, GSBRNA2T00076656001, GSBRNA2T00076805001, GSBRNA2T00076816001, GSBRNA2T00076837001, GSBRNA2T00076844001, GSBRNA2T00076984001, GSBRNA2T00077208001, GSBRNA2T00077312001, GSBRNA2T00077498001, GSBRNA2T00077504001, GSBRNA2T00077513001, GSBRNA2T00077515001, GSBRNA2T00077520001, GSBRNA2T00077733001, GSBRNA2T00077755001, GSBRNA2T00077768001, GSBRNA2T00077839001, GSBRNA2T00078007001, GSBRNA2T00078017001, GSBRNA2T00078068001, GSBRNA2T00078088001, GSBRNA2T00078193001, GSBRNA2T00078209001, GSBRNA2T00078226001, GSBRNA2T00078328001, GSBRNA2T00078636001, GSBRNA2T00078648001, GSBRNA2T00078649001, GSBRNA2T00078672001, GSBRNA2T00078762001, GSBRNA2T00078789001, GSBRNA2T00078945001, GSBRNA2T00078952001, GSBRNA2T00078998001, GSBRNA2T00079142001, GSBRNA2T00079304001, GSBRNA2T00079498001, GSBRNA2T00079579001, GSBRNA2T00079685001, GSBRNA2T00079836001, GSBRNA2T00080014001, GSBRNA2T00080055001, GSBRNA2T00080255001, GSBRNA2T00080281001, GSBRNA2T00080465001, GSBRNA2T00080711001, GSBRNA2T00080761001, GSBRNA2T00080762001, GSBRNA2T00080831001, GSBRNA2T00080962001, GSBRNA2T00081301001, GSBRNA2T00081329001, GSBRNA2T00081341001, GSBRNA2T00081377001, GSBRNA2T00081408001, GSBRNA2T00081566001, GSBRNA2T00081712001, GSBRNA2T00081713001, GSBRNA2T00081779001, GSBRNA2T00081783001, GSBRNA2T00081863001, GSBRNA2T00081997001, GSBRNA2T00082049001, GSBRNA2T00082306001, GSBRNA2T00082364001, GSBRNA2T00082596001, GSBRNA2T00082686001, GSBRNA2T00082771001, GSBRNA2T00082989001, GSBRNA2T00083037001, GSBRNA2T00083059001, GSBRNA2T00083204001, GSBRNA2T00083271001, GSBRNA2T00083283001, GSBRNA2T00083364001, GSBRNA2T00083390001, GSBRNA2T00083417001, GSBRNA2T00083440001, GSBRNA2T00083545001, GSBRNA2T00083603001, GSBRNA2T00083882001, GSBRNA2T00084104001, GSBRNA2T00084134001, GSBRNA2T00084204001, GSBRNA2T00084348001, GSBRNA2T00084602001, GSBRNA2T00084663001, GSBRNA2T00084974001, GSBRNA2T00085132001, GSBRNA2T00085461001, GSBRNA2T00085572001, GSBRNA2T00085760001, GSBRNA2T00085761001, GSBRNA2T00085854001, GSBRNA2T00086041001, GSBRNA2T00086219001, GSBRNA2T00086278001, GSBRNA2T00086326001, GSBRNA2T00086362001, GSBRNA2T00086419001, GSBRNA2T00086643001, GSBRNA2T00086695001, GSBRNA2T00087145001, GSBRNA2T00087199001, GSBRNA2T00087256001, GSBRNA2T00087521001, GSBRNA2T00087554001, GSBRNA2T00087580001, GSBRNA2T00087615001, GSBRNA2T00087641001, GSBRNA2T00087849001, GSBRNA2T00088024001, GSBRNA2T00088211001, GSBRNA2T00088319001, GSBRNA2T00088435001, GSBRNA2T00088488001, GSBRNA2T00088640001, GSBRNA2T00088673001, GSBRNA2T00088747001, GSBRNA2T00088874001, GSBRNA2T00089019001, GSBRNA2T00089067001, GSBRNA2T00089279001, GSBRNA2T00089345001, GSBRNA2T00089478001, GSBRNA2T00089626001, GSBRNA2T00089653001, GSBRNA2T00089963001, GSBRNA2T00090048001, GSBRNA2T00090106001, GSBRNA2T00090135001, GSBRNA2T00090140001, GSBRNA2T00090157001, GSBRNA2T00090177001, GSBRNA2T00090202001, GSBRNA2T00090244001, GSBRNA2T00090284001, GSBRNA2T00090302001, GSBRNA2T00090368001, GSBRNA2T00090500001, GSBRNA2T00090522001, GSBRNA2T00090809001, GSBRNA2T00090811001, GSBRNA2T00090867001, GSBRNA2T00090917001, GSBRNA2T00090980001, GSBRNA2T00091375001, GSBRNA2T00091475001, GSBRNA2T00091532001, GSBRNA2T00091535001, GSBRNA2T00091549001, GSBRNA2T00091622001, GSBRNA2T00091644001, GSBRNA2T00091804001, GSBRNA2T00092156001, GSBRNA2T00092181001, GSBRNA2T00092279001, GSBRNA2T00092471001, GSBRNA2T00092548001, GSBRNA2T00092563001, GSBRNA2T00092625001, GSBRNA2T00092805001, GSBRNA2T00092896001, GSBRNA2T00092901001, GSBRNA2T00092908001, GSBRNA2T00093046001, GSBRNA2T00093191001, GSBRNA2T00093392001, GSBRNA2T00093640001, GSBRNA2T00093679001, GSBRNA2T00093745001, GSBRNA2T00093825001, GSBRNA2T00093908001, GSBRNA2T00093927001, GSBRNA2T00094351001, GSBRNA2T00094368001, GSBRNA2T00094390001, GSBRNA2T00094467001, GSBRNA2T00094539001, GSBRNA2T00094633001, GSBRNA2T00094679001, GSBRNA2T00095197001, GSBRNA2T00095359001, GSBRNA2T00095381001, GSBRNA2T00095586001, GSBRNA2T00095649001, GSBRNA2T00095662001, GSBRNA2T00095869001, GSBRNA2T00095912001, GSBRNA2T00095982001, GSBRNA2T00096086001, GSBRNA2T00096312001, GSBRNA2T00096686001, GSBRNA2T00096701001, GSBRNA2T00096897001, GSBRNA2T00097018001, GSBRNA2T00097067001, GSBRNA2T00097221001, GSBRNA2T00097325001, GSBRNA2T00097340001, GSBRNA2T00097434001, GSBRNA2T00097526001, GSBRNA2T00097782001, GSBRNA2T00098281001, GSBRNA2T00098335001, GSBRNA2T00098400001, GSBRNA2T00098479001, GSBRNA2T00098495001, GSBRNA2T00098684001, GSBRNA2T00098685001, GSBRNA2T00098686001, GSBRNA2T00098691001, GSBRNA2T00098702001, GSBRNA2T00098956001, GSBRNA2T00099121001, GSBRNA2T00099205001, GSBRNA2T00099206001, GSBRNA2T00099208001, GSBRNA2T00099262001, GSBRNA2T00099445001, GSBRNA2T00099447001, GSBRNA2T00099626001, GSBRNA2T00099692001, GSBRNA2T00099700001, GSBRNA2T00099796001, GSBRNA2T00099822001, GSBRNA2T00099831001, GSBRNA2T00099882001, GSBRNA2T00099883001, GSBRNA2T00099904001, GSBRNA2T00099925001, GSBRNA2T00100022001, GSBRNA2T00100023001, GSBRNA2T00100066001, GSBRNA2T00100120001, GSBRNA2T00100121001, GSBRNA2T00100304001, GSBRNA2T00100431001, GSBRNA2T00100490001, GSBRNA2T00100565001, GSBRNA2T00100578001, GSBRNA2T00100743001, GSBRNA2T00100744001, GSBRNA2T00101407001, GSBRNA2T00101469001, GSBRNA2T00101549001, GSBRNA2T00101550001, GSBRNA2T00101739001, GSBRNA2T00101764001, GSBRNA2T00101833001, GSBRNA2T00102083001, GSBRNA2T00102092001, GSBRNA2T00102266001, GSBRNA2T00102340001, GSBRNA2T00102417001, GSBRNA2T00102427001, GSBRNA2T00102513001, GSBRNA2T00102631001, GSBRNA2T00102659001, GSBRNA2T00102715001, GSBRNA2T00102724001, GSBRNA2T00102738001, GSBRNA2T00102791001, GSBRNA2T00102905001, GSBRNA2T00102966001, GSBRNA2T00102978001, GSBRNA2T00102986001, GSBRNA2T00103108001, GSBRNA2T00103109001, GSBRNA2T00103110001, GSBRNA2T00103111001, GSBRNA2T00103223001, GSBRNA2T00103225001, GSBRNA2T00103369001, GSBRNA2T00103396001, GSBRNA2T00103456001, GSBRNA2T00103527001, GSBRNA2T00103535001, GSBRNA2T00103574001, GSBRNA2T00103616001, GSBRNA2T00103645001, GSBRNA2T00103729001, GSBRNA2T00103926001, GSBRNA2T00103974001, GSBRNA2T00104082001, GSBRNA2T00104141001, GSBRNA2T00104171001, GSBRNA2T00104344001, GSBRNA2T00104668001, GSBRNA2T00104728001, GSBRNA2T00104757001, GSBRNA2T00104955001, GSBRNA2T00105227001, GSBRNA2T00105247001, GSBRNA2T00105335001, GSBRNA2T00105394001, GSBRNA2T00105435001, GSBRNA2T00105484001, GSBRNA2T00105486001, GSBRNA2T00105488001, GSBRNA2T00105510001, GSBRNA2T00106070001, GSBRNA2T00106072001, GSBRNA2T00106073001, GSBRNA2T00106294001, GSBRNA2T00106331001, GSBRNA2T00106739001, GSBRNA2T00106858001, GSBRNA2T00106904001, GSBRNA2T00106971001, GSBRNA2T00106984001, GSBRNA2T00107166001, GSBRNA2T00107250001, GSBRNA2T00107252001, GSBRNA2T00107470001, GSBRNA2T00107477001, GSBRNA2T00107648001, GSBRNA2T00107705001, GSBRNA2T00107833001, GSBRNA2T00108125001, GSBRNA2T00108243001, GSBRNA2T00108334001, GSBRNA2T00108358001, GSBRNA2T00108433001, GSBRNA2T00109008001, GSBRNA2T00109010001, GSBRNA2T00109116001, GSBRNA2T00109130001, GSBRNA2T00109453001, GSBRNA2T00109460001, GSBRNA2T00109563001, GSBRNA2T00109597001, GSBRNA2T00109674001, GSBRNA2T00109795001, GSBRNA2T00109883001, GSBRNA2T00110181001, GSBRNA2T00110371001, GSBRNA2T00110470001, GSBRNA2T00110474001, GSBRNA2T00110475001, GSBRNA2T00110586001, GSBRNA2T00110828001, GSBRNA2T00110894001, GSBRNA2T00110910001, GSBRNA2T00110930001, GSBRNA2T00111018001, GSBRNA2T00111040001, GSBRNA2T00111256001, GSBRNA2T00111545001, GSBRNA2T00111599001, GSBRNA2T00111604001, GSBRNA2T00111671001, GSBRNA2T00111672001, GSBRNA2T00111675001, GSBRNA2T00111741001, GSBRNA2T00111774001, GSBRNA2T00111779001, GSBRNA2T00111852001, GSBRNA2T00111966001, GSBRNA2T00111978001, GSBRNA2T00112061001, GSBRNA2T00112216001, GSBRNA2T00112243001, GSBRNA2T00112376001, GSBRNA2T00112445001, GSBRNA2T00112462001, GSBRNA2T00112529001, GSBRNA2T00112531001, GSBRNA2T00112563001, GSBRNA2T00112691001, GSBRNA2T00112717001, GSBRNA2T00112871001, GSBRNA2T00113061001, GSBRNA2T00113262001, GSBRNA2T00113432001, GSBRNA2T00113606001, GSBRNA2T00113607001, GSBRNA2T00113610001, GSBRNA2T00113662001, GSBRNA2T00113674001, GSBRNA2T00113676001, GSBRNA2T00113721001, GSBRNA2T00113768001, GSBRNA2T00113865001, GSBRNA2T00114054001, GSBRNA2T00114098001, GSBRNA2T00114120001, GSBRNA2T00114150001, GSBRNA2T00114242001, GSBRNA2T00114357001, GSBRNA2T00114429001, GSBRNA2T00114515001, GSBRNA2T00114799001, GSBRNA2T00114810001, GSBRNA2T00114877001, GSBRNA2T00114879001, GSBRNA2T00114885001, GSBRNA2T00115210001, GSBRNA2T00115323001, GSBRNA2T00115385001, GSBRNA2T00115422001, GSBRNA2T00115653001, GSBRNA2T00115657001, GSBRNA2T00115684001, GSBRNA2T00115754001, GSBRNA2T00115811001, GSBRNA2T00115814001, GSBRNA2T00115892001, GSBRNA2T00115928001, GSBRNA2T00115942001, GSBRNA2T00116104001, GSBRNA2T00116170001, GSBRNA2T00116327001, GSBRNA2T00116328001, GSBRNA2T00116330001, GSBRNA2T00116342001, GSBRNA2T00116351001, GSBRNA2T00116356001, GSBRNA2T00116400001, GSBRNA2T00116403001, GSBRNA2T00116460001, GSBRNA2T00116503001, GSBRNA2T00116587001, GSBRNA2T00116649001, GSBRNA2T00116708001, GSBRNA2T00116963001, GSBRNA2T00117004001, GSBRNA2T00117010001, GSBRNA2T00117061001, GSBRNA2T00117069001, GSBRNA2T00117092001, GSBRNA2T00117133001, GSBRNA2T00117341001, GSBRNA2T00117704001, GSBRNA2T00117722001, GSBRNA2T00117773001, GSBRNA2T00117790001, GSBRNA2T00117902001, GSBRNA2T00117904001, GSBRNA2T00117906001, GSBRNA2T00117912001, GSBRNA2T00117913001, GSBRNA2T00118021001, GSBRNA2T00118538001, GSBRNA2T00118741001, GSBRNA2T00119323001, GSBRNA2T00119325001, GSBRNA2T00119371001, GSBRNA2T00119372001, GSBRNA2T00119392001, GSBRNA2T00119449001, GSBRNA2T00119524001, GSBRNA2T00119687001, GSBRNA2T00119688001, GSBRNA2T00119703001, GSBRNA2T00119781001, GSBRNA2T00120039001, GSBRNA2T00120414001, GSBRNA2T00120430001, GSBRNA2T00120697001, GSBRNA2T00120698001, GSBRNA2T00120796001, GSBRNA2T00120798001, GSBRNA2T00120806001, GSBRNA2T00120809001, GSBRNA2T00120887001, GSBRNA2T00120972001, GSBRNA2T00121042001, GSBRNA2T00121061001, GSBRNA2T00121073001, GSBRNA2T00121115001, GSBRNA2T00121156001, GSBRNA2T00121192001, GSBRNA2T00121212001, GSBRNA2T00121247001, GSBRNA2T00121255001, GSBRNA2T00121262001, GSBRNA2T00121270001, GSBRNA2T00121274001, GSBRNA2T00121300001, GSBRNA2T00121312001, GSBRNA2T00121343001, GSBRNA2T00121344001, GSBRNA2T00121349001, GSBRNA2T00121350001, GSBRNA2T00121382001, GSBRNA2T00121390001, GSBRNA2T00121465001, GSBRNA2T00121484001, GSBRNA2T00121603001, GSBRNA2T00121835001, GSBRNA2T00121872001, GSBRNA2T00122003001, GSBRNA2T00122174001, GSBRNA2T00122177001, GSBRNA2T00122235001, GSBRNA2T00122241001, GSBRNA2T00122252001, GSBRNA2T00122273001, GSBRNA2T00122280001, GSBRNA2T00122456001, GSBRNA2T00122599001, GSBRNA2T00122601001, GSBRNA2T00122769001, GSBRNA2T00122784001, GSBRNA2T00122815001, GSBRNA2T00122860001, GSBRNA2T00122884001, GSBRNA2T00122885001, GSBRNA2T00123103001, GSBRNA2T00123185001, GSBRNA2T00123304001, GSBRNA2T00123357001, GSBRNA2T00123358001, GSBRNA2T00123653001, GSBRNA2T00123674001, GSBRNA2T00123714001, GSBRNA2T00123967001, GSBRNA2T00123970001, GSBRNA2T00124166001, GSBRNA2T00124203001, GSBRNA2T00124311001, GSBRNA2T00124389001, GSBRNA2T00124394001, GSBRNA2T00124397001, GSBRNA2T00124437001, GSBRNA2T00124623001, GSBRNA2T00124722001, GSBRNA2T00124769001, GSBRNA2T00124907001, GSBRNA2T00125162001, GSBRNA2T00125195001, GSBRNA2T00125455001, GSBRNA2T00125459001, GSBRNA2T00125599001, GSBRNA2T00125738001, GSBRNA2T00125772001, GSBRNA2T00125775001, GSBRNA2T00125964001, GSBRNA2T00125971001, GSBRNA2T00126018001, GSBRNA2T00126272001, GSBRNA2T00126362001, GSBRNA2T00126364001, GSBRNA2T00126430001, GSBRNA2T00126449001, GSBRNA2T00126454001, GSBRNA2T00126538001, GSBRNA2T00126583001, GSBRNA2T00126637001, GSBRNA2T00126661001, GSBRNA2T00126668001, GSBRNA2T00126708001, GSBRNA2T00126802001, GSBRNA2T00126835001, GSBRNA2T00126954001, GSBRNA2T00127010001, GSBRNA2T00127250001, GSBRNA2T00127268001, GSBRNA2T00127278001, GSBRNA2T00127280001, GSBRNA2T00127285001, GSBRNA2T00127502001, GSBRNA2T00127546001, GSBRNA2T00127784001, GSBRNA2T00127864001, GSBRNA2T00128326001, GSBRNA2T00128352001, GSBRNA2T00128389001, GSBRNA2T00128580001, GSBRNA2T00128630001, GSBRNA2T00128661001, GSBRNA2T00128861001, GSBRNA2T00128952001, GSBRNA2T00129277001, GSBRNA2T00129385001, GSBRNA2T00129414001, GSBRNA2T00129449001, GSBRNA2T00129465001, GSBRNA2T00129679001, GSBRNA2T00129719001, GSBRNA2T00129743001, GSBRNA2T00129797001, GSBRNA2T00129838001, GSBRNA2T00129937001, GSBRNA2T00129963001, GSBRNA2T00130050001, GSBRNA2T00130064001, GSBRNA2T00130117001, GSBRNA2T00130124001, GSBRNA2T00130133001, GSBRNA2T00130214001, GSBRNA2T00130264001, GSBRNA2T00130387001, GSBRNA2T00130462001, GSBRNA2T00130538001, GSBRNA2T00130624001, GSBRNA2T00130696001, GSBRNA2T00130747001, GSBRNA2T00130757001, GSBRNA2T00130771001, GSBRNA2T00130795001, GSBRNA2T00130850001, GSBRNA2T00130857001, GSBRNA2T00130859001, GSBRNA2T00131017001, GSBRNA2T00131031001, GSBRNA2T00131041001, GSBRNA2T00131042001, GSBRNA2T00131056001, GSBRNA2T00131154001, GSBRNA2T00131222001, GSBRNA2T00131227001, GSBRNA2T00131278001, GSBRNA2T00131288001, GSBRNA2T00131313001, GSBRNA2T00131317001, GSBRNA2T00131560001, GSBRNA2T00131704001, GSBRNA2T00131843001, GSBRNA2T00131976001, GSBRNA2T00131999001, GSBRNA2T00132003001, GSBRNA2T00132004001, GSBRNA2T00132030001, GSBRNA2T00132174001, GSBRNA2T00132410001, GSBRNA2T00132683001, GSBRNA2T00132790001, GSBRNA2T00132804001, GSBRNA2T00132827001, GSBRNA2T00132887001, GSBRNA2T00132901001, GSBRNA2T00133014001, GSBRNA2T00133067001, GSBRNA2T00133070001, GSBRNA2T00133315001, GSBRNA2T00133514001, GSBRNA2T00133598001, GSBRNA2T00133612001, GSBRNA2T00133636001, GSBRNA2T00133814001, GSBRNA2T00134343001, GSBRNA2T00134399001, GSBRNA2T00134408001, GSBRNA2T00134529001, GSBRNA2T00134622001, GSBRNA2T00134637001, GSBRNA2T00134772001, GSBRNA2T00134822001, GSBRNA2T00135026001, GSBRNA2T00135360001, GSBRNA2T00135421001, GSBRNA2T00135474001, GSBRNA2T00135504001, GSBRNA2T00135520001, GSBRNA2T00135546001, GSBRNA2T00135557001, GSBRNA2T00135564001, GSBRNA2T00135591001, GSBRNA2T00135675001, GSBRNA2T00135761001, GSBRNA2T00135778001, GSBRNA2T00135808001, GSBRNA2T00135821001, GSBRNA2T00135829001, GSBRNA2T00135854001, GSBRNA2T00135919001, GSBRNA2T00136055001, GSBRNA2T00136062001, GSBRNA2T00136065001, GSBRNA2T00136074001, GSBRNA2T00136153001